# RNA biosynthesis > RNA polymerase III-dependent transcription > regulatory protein (MAF1)

Organism: Oryza sativa Japonica Group
Source: MapMan bin assignment (MapMan store resource 541)

Genes assigned to this bin (1):
- LOC4337299 (uncharacterized LOC4337299)

Identifier: 15.4.7
Parent bin: RNA biosynthesis > RNA polymerase III-dependent transcription
